One subsystem of AGORA2 Neisseria bacilliformis ATCC BAA 1200, a genome-scale metabolic model of Neisseria bacilliformis ATCC BAA 1200, version 2.01: 4 reactions and 4 genes.
Reactions are grouped by the subsystem they have in other AGORA2 strains.

1. D-Fructose 1-Phosphate D-Glyceraldehyde-3-Phosphate-Lyase, EC 4.1.2.13
   D-Fructose 1-phosphate <-> Dihydroxyacetone phosphate + D-Glyceraldehyde  (cytoplasm)
   Genes: HMPREF9123_RS02800

2. Hexokinase (D-Fructose:ATP), EC 2.7.1.1, 2.7.1.4
   ATP + D-Fructose -> ADP + D-Fructose 6-phosphate + proton  (cytoplasm)
   Genes: HMPREF9123_RS04140

3. Mannose-6-Phosphate Isomerase, EC 5.3.1.8
   D-Mannose 6-phosphate <-> D-Fructose 6-phosphate  (cytoplasm)
   Genes: HMPREF9123_RS04045

4. Phosphomannomutase, EC 5.4.2.8
   D-Mannose 1-phosphate <-> D-Mannose 6-phosphate  (cytoplasm)
   Genes: HMPREF9123_RS09965

Genes: HMPREF9123_RS02800, HMPREF9123_RS04140, HMPREF9123_RS04045, HMPREF9123_RS09965

Subsystem: Fructose and mannose metabolism